Folate biosynthesis in Methylovulum psychrotolerans HV10 M2

Genome GCF_002209385.1 (Gammaproteobacteria); 7 of 9 orthologous groups present.

- FolE, GTP cyclohydrolase I (COG0302; EC 3.5.4.16): CEK71_RS12245 (WP_088619656.1, 180 aa)
  GTP + H2O = 7,8-dihydroneopterin 3'-triphosphate + formate + H(+)
- PhoA, Alkaline phosphatase (COG1785; EC 3.1.3.1): CEK71_RS12620 (WP_088619723.1, 531 aa)
  a phosphate monoester + H2O = an alcohol + phosphate
- FolB, Dihydroneopterin aldolase (COG1539; EC 4.1.2.25): CEK71_RS19940 (WP_088621020.1, 119 aa)
  7,8-dihydroneopterin = 6-hydroxymethyl-7,8-dihydropterin + glycolaldehyde
- FolK, 7,8-dihydro-6-hydroxymethylpterin-pyrophosphokinase (COG0801; EC 2.7.6.3): CEK71_RS07300 (WP_088618772.1, 171 aa), CEK71_RS19935 (WP_088621019.1, 167 aa)
  6-hydroxymethyl-7,8-dihydropterin + ATP = (7,8-dihydropterin-6-yl)methyl diphosphate + AMP + H(+)
- FolP, Dihydropteroate synthase (COG0294; EC 2.5.1.15): CEK71_RS02720 (WP_088617945.1, 271 aa), CEK71_RS07205 (WP_088618755.1, 462 aa)
  (7,8-dihydropterin-6-yl)methyl diphosphate + 4-aminobenzoate = 7,8-dihydropteroate + diphosphate
- FolC, Folylpolyglutamate synthase/Dihydrofolate synthase (COG0285; EC 6.3.2.12;EC 6.3.2.17): CEK71_RS08925 (WP_198328578.1, 427 aa)
  7,8-dihydropteroate + L-glutamate + ATP = 7,8-dihydrofolate + ADP + phosphate + H(+); (6S)-5,6,7,8-tetrahydrofolyl-(gamma-L-Glu)(n) + L-glutamate + ATP = (6S)-5,6,7,8-tetrahydrofolyl-(gamma-L-Glu)(n+1) + ADP + phosphate + H(+)
- FolA, Dihydrofolate reductase (COG0262; EC 1.5.1.3): CEK71_RS05980 (WP_088618530.1, 163 aa)
  (6S)-5,6,7,8-tetrahydrofolate + NADP(+) = 7,8-dihydrofolate + NADPH + H(+)
Not found in this genome: FolE2 (COG1469), NIF3 (COG0327)
